Threonine biosynthesis in Gilliamella apicola wkB1

Genome GCF_000599985.1 (Gammaproteobacteria); 3 of 3 orthologous groups present.

- ThrB, Homoserine kinase (COG0083; EC 2.7.1.39): GAPWK_RS02385 (WP_025314696.1, 312 aa)
- SrkA, Homoserine kinase (COG2334; EC 2.7.1.39): GAPWK_RS02645 (WP_025314748.1, 329 aa)
- ThrC, Threonine synthase (COG0498; EC 4.2.3.1): GAPWK_RS02390 (WP_025314697.1, 429 aa)
